# Tryptophan metabolism - Cellulophaga baltica NN016038
KEGG pathway cbal00380
Organism: Cellulophaga baltica NN016038 (Prokaryotes > Bacteria > Bacteroidota > Cellulophaga)
Projected from a reference pathway through KEGG orthologs, so not all of it need apply to this organism.
Class: Metabolism > Amino acid metabolism

[Tryptophan metabolism, tryptophan => kynurenine => 2-aminomuconate (module M00038, partly present)]
(1) L-Tryptophan => L-Formylkynurenine. L-Tryptophan + Oxygen <=> L-Formylkynurenine (R00678, EC 1.13.11.11). Catalysed by tryptophan 2,3-dioxygenase: M667_03770.
(2) L-Formylkynurenine => L-Kynurenine. Reaction R01959. No gene is listed for this step.
(3) L-Kynurenine => 3-Hydroxy-L-kynurenine. L-Kynurenine + Oxygen + NADPH + H+ <=> 3-Hydroxy-L-kynurenine + NADP+ + H2O (R01960, EC 1.14.13.9). Catalysed by kynurenine 3-monooxygenase: M667_08850.
(4) 3-Hydroxy-L-kynurenine => 3-Hydroxyanthranilate. 3-Hydroxy-L-kynurenine + H2O <=> 3-Hydroxyanthranilate + L-Alanine (R02668, EC 3.7.1.3). Catalysed by kynureninase: M667_08825.
(5) 3-Hydroxyanthranilate => 2-Amino-3-carboxymuconate semialdehyde. 3-Hydroxyanthranilate + Oxygen <=> 2-Amino-3-carboxymuconate semialdehyde (R02665, EC 1.13.11.6). Catalysed by 3-hydroxyanthranilate 3,4-dioxygenase: M667_03940.
(6) 2-Amino-3-carboxymuconate semialdehyde => 2-Aminomuconate semialdehyde. Reaction R04323. No gene is listed for this step.
(7) 2-Aminomuconate semialdehyde => 2-Aminomuconate. Reaction R03889. No gene is listed for this step.

[Further reactions]
  3-Hydroxyanthranilate => Cinnavalininate. 2 3-Hydroxyanthranilate + 4 Oxygen <=> Cinnavalininate + 2 Superoxide + 2 Hydrogen peroxide + 2 H+ (R02670, EC 1.11.1.21, 1.11.1.6). Catalysed by catalase: katE (M667_14570), M667_11655; catalase-peroxidase: M667_03680.
  Indole-3-acetaldehyde => Indole-3-acetate. Indole-3-acetaldehyde + NAD+ + H2O <=> Indole-3-acetate + NADH + H+ (R02678, EC 1.2.1.3). Catalysed by aldehyde dehydrogenase (NAD+): M667_14935.
  (Indol-3-yl)acetamide => Indole-3-acetate. (Indol-3-yl)acetamide + H2O <=> Indole-3-acetate + Ammonia (R03096, EC 3.5.1.4). Catalysed by amidase: M667_09510.
  3-Indoleacetonitrile => Indole-3-acetate. 3-Indoleacetonitrile + 2 H2O <=> Indole-3-acetate + Ammonia (R03093, EC 3.5.5.1). Catalysed by nitrilase: M667_02710.
  L-Formylkynurenine => Formylanthranilate. L-Formylkynurenine + H2O <=> Formylanthranilate + L-Alanine (R03936, EC 3.7.1.3). Catalysed by kynureninase: M667_08825.
  L-Kynurenine => Anthranilate. L-Kynurenine + H2O <=> Anthranilate + L-Alanine (R00987, EC 3.7.1.3). Catalysed by kynureninase: M667_08825.
  3-Hydroxykynurenamine => 4,8-Dihydroxyquinoline. 3-Hydroxykynurenamine + Oxygen <=> 4,8-Dihydroxyquinoline + Ammonia + Hydrogen peroxide (R04907, EC 1.4.3.4). Catalysed by monoamine oxidase: M667_04525.
  2-Oxoadipate => Glutaryl-CoA. 2-Oxoadipate + CoA + NAD+ <=> Glutaryl-CoA + CO2 + NADH + H+ (R01933, EC 1.2.1.-). Catalysed by dihydrolipoyl dehydrogenase: M667_11300, M667_14840; 2-oxoglutarate dehydrogenase E2 component (dihydrolipoamide succinyltransferase): M667_09465, M667_07410.
  Glutaryl-CoA => Crotonoyl-CoA. Glutaryl-CoA + Electron-transferring flavoprotein <=> Crotonoyl-CoA + Reduced electron-transferring flavoprotein + CO2 (R02488, EC 1.3.8.6). Catalysed by glutaryl-CoA dehydrogenase: M667_06925.
  Acetoacetyl-CoA => Acetyl-CoA. 2 Acetyl-CoA <=> CoA + Acetoacetyl-CoA (R00238, EC 2.3.1.9). Catalysed by acetyl-CoA C-acetyltransferase: M667_11620.
  5-Hydroxykynurenamine => 4,6-Dihydroxyquinoline. 5-Hydroxykynurenamine + H2O + Oxygen <=> 4,6-Dihydroxyquinoline + Ammonia + Hydrogen peroxide + H2O (R04908, EC 1.4.3.4). Catalysed by monoamine oxidase: M667_04525.
  Serotonin => 5-Hydroxyindoleacetaldehyde. Serotonin + H2O + Oxygen <=> 5-Hydroxyindoleacetaldehyde + Ammonia + Hydrogen peroxide (R02908, EC 1.4.3.4). Catalysed by monoamine oxidase: M667_04525.
  5-Hydroxyindoleacetaldehyde => 5-Hydroxyindoleacetate. 5-Hydroxyindoleacetaldehyde + NAD+ + H2O <=> 5-Hydroxyindoleacetate + H+ + NADH (R04903, EC 1.2.1.3). Catalysed by aldehyde dehydrogenase (NAD+): M667_14935.
  Tryptamine => Indole-3-acetaldehyde. Tryptamine + H2O + Oxygen <=> Indole-3-acetaldehyde + Ammonia + Hydrogen peroxide (R02173, EC 1.4.3.4). Catalysed by monoamine oxidase: M667_04525.
